Thiamine diphosphate biosynthesis in Mucisphaera calidilacus

Class: Cofactor biosynthesis. Proteins placed by automatic annotation (unreviewed entries).

Sub-pathway: thiamine phosphate from 4-amino-2-methyl-5-diphosphomethylpyrimidine and 4-methyl-5-(2-phosphoethyl)-thiazole
Step 1 of 1: thiamine phosphate synthase (EC 2.5.1.3). Genes: thiE (Pan265_23040, A0A518BZQ4)
  4-methyl-5-(2-phosphooxyethyl)-thiazole + 4-amino-2-methyl-5-(diphosphooxymethyl)pyrimidine + H(+) = thiamine phosphate + diphosphate [RHEA:22328]
  2-(2-carboxy-4-methylthiazol-5-yl)ethyl phosphate + 4-amino-2-methyl-5-(diphosphooxymethyl)pyrimidine + 2 H(+) = thiamine phosphate + CO2 + diphosphate [RHEA:47848]
  2-[(2R,5Z)-2-carboxy-4-methylthiazol-5(2H)-ylidene]ethyl phosphate + 4-amino-2-methyl-5-(diphosphooxymethyl)pyrimidine + 2 H(+) = thiamine phosphate + CO2 + diphosphate [RHEA:47844]

Sub-pathway: thiamine diphosphate from thiamine phosphate
Step 1 of 1: thiamine-phosphate kinase (EC 2.7.4.16). Genes: thiL (Pan265_08050, A0A518BVH5)
  thiamine phosphate + ATP = thiamine diphosphate + ADP [RHEA:15913]

Not placed at a step:
Member: phosphomethylpyrimidine synthase (EC 4.1.99.17). Genes: thiC (Pan265_19240, A0A518BYL5)
  5-amino-1-(5-phospho-beta-D-ribosyl)imidazole + S-adenosyl-L-methionine = 4-amino-2-methyl-5-(phosphooxymethyl)pyrimidine + CO + 5'-deoxyadenosine + formate + L-methionine + 3 H(+) [RHEA:24840]
Member: thiazole synthase (EC 2.8.1.10). Genes: thiG (Pan265_23130, A0A518BZP8)
  [ThiS sulfur-carrier protein]-C-terminal-Gly-aminoethanethioate + 2-iminoacetate + 1-deoxy-D-xylulose 5-phosphate = [ThiS sulfur-carrier protein]-C-terminal Gly-Gly + 2-[(2R,5Z)-2-carboxy-4-methylthiazol-5(2H)-ylidene]ethyl phosphate + 2 H2O + H(+) [RHEA:26297]
